# D-Amino acid metabolism - Oxynema aestuarii
KEGG pathway oxy00470
Organism: Oxynema aestuarii (Prokaryotes > Bacteria > Cyanobacteriota > Oxynema)
The steps and any description are KEGG's general ones. This genome's genes are matched to them by orthology.
Class: Metabolism > Metabolism of other amino acids

[Reactions]
L-Alanine <=> D-Alanine (R00401, EC 5.1.1.1). Catalysed by alanine racemase: HCG48_16465.
D-Alanine => D-Alanyl-D-alanine. ATP + 2 D-Alanine <=> ADP + Orthophosphate + D-Alanyl-D-alanine (R01150, EC 6.3.2.4). Catalysed by D-alanine-D-alanine ligase: HCG48_00610.
D-Glutamine => D-Glutamate. D-Glutamine + H2O <=> D-Glutamate + Ammonia (R01579, EC 3.5.1.2). Catalysed by glutaminase: glsA (HCG48_14255); phosphoribosylformylglycinamidine synthase subunit PurQ / glutaminase: purQ (HCG48_17560).
D-Glutamate => UDP-N-acetylmuramoyl-L-alanyl-D-glutamate. ATP + UDP-N-acetylmuramoyl-L-alanine + D-Glutamate <=> ADP + Orthophosphate + UDP-N-acetylmuramoyl-L-alanyl-D-glutamate (R02783, EC 6.3.2.9). Catalysed by UDP-N-acetylmuramoylalanine--D-glutamate ligase: HCG48_13820.
D-Glutamate => N-Acetyl-D-glutamate. D-Glutamate + Acetyl-CoA <=> N-Acetyl-D-glutamate + CoA (R13096, EC 2.3.1.-). Catalysed by D-glutamate N-acetyltransferase: HCG48_23110.
N-Acetyl-D-glutamate <=> N-Acetyl-L-glutamate (R13097, EC 5.1.1.25). Catalysed by L-Ala-D/L-Glu epimerase / N-acetyl-D-glutamate racemase: HCG48_23115.
L-Glutamate <=> D-Glutamate (R00260, EC 5.1.1.3). Catalysed by glutamate racemase: HCG48_21385.
LL-2,6-Diaminoheptanedioate <=> meso-2,6-Diaminoheptanedioate (R02735, EC 5.1.1.7). Catalysed by diaminopimelate epimerase: HCG48_05365.
meso-2,6-Diaminoheptanedioate => L-Lysine. meso-2,6-Diaminoheptanedioate <=> L-Lysine + CO2 (R00451, EC 4.1.1.20). Catalysed by diaminopimelate decarboxylase: lysA (HCG48_07300).
